urate conversion to allantoin I

Organism: Arabidopsis halleri
Source: AhalleriCyc enzyme list, placed on PMN pathways by enzyme name (computationally predicted pathway/genome database)

Reactions in order:
1. urate + dioxygen + H2O => (S)-5-hydroxyisourate + hydrogen peroxide (EC 1.7.3.3; URATE-OXIDASE-RXN)
   enzyme: urate hydroxylase, encoded by Ah2G12440
2. (S)-5-hydroxyisourate + H2O => (S)-2-oxo-4-hydroxy-4-carboxy-5-ureidoimidazoline + H+ (EC 3.5.2.17; 3.5.2.17-RXN)
   enzyme: 5-hydroxyisourate hydrolase, encoded by Ah8G24540
3. H+ + (S)-2-oxo-4-hydroxy-4-carboxy-5-ureidoimidazoline => (S)-(+)-allantoin + CO2 (EC 4.1.1.97; RXN-6201)
   enzyme: 5-hydroxy-2-oxo-4-ureido-2,5-dihydro-1H imidazole-5-carboxylate decarboxylase, encoded by Ah8G24540

Genes (2): Ah2G12440, Ah8G24540

Identifier: PWY-5691
Pathway class: Urate Degradation
Linked pathways: (S)-(+)-allantoin -> Allantoin Degradation
Evidence in the reference record: computational, experimental
References: PMID 1998721

Summary (from the reference record of this pathway):
The purine degradation pathway plays an important role in nitrogen metabolism in most organisms. The final product of de novo purine biosynthesis, IMP, is degraded through sequential enzymatic steps into urate, which contains a high level of nitrogen [PMID 11891236] (see purine nucleotides degradation I (plants)). In most organisms, including some bacteria, plants, and certain animals, urate is metabolized via a common pathway, producing the stereospecific form (S)-(+)-allantoin as the final product [PMID 16317038]. Some organisms that are not able to degrade urate include humans, apes, birds and reptiles [PMID 16462750]. It has previously been thought that allantoin is formed from urate in a single step, catalyzed by sepiapterin reductase. However, it is now established that the process involves three different enzymes [PMID 16462750]. In the first step of the pathway factor-independent urate hydroxylase catalyzes the conversion of urate to 5-hydroxyisourate. 5-hydroxyisourate is relatively unstable, and indeed decomposes in vitro to yield allantoin. However, this spontaneous reaction is unlikely to be physiologically relevant, because spontaneous decomposition yields racemic allantoin, while organisms contain mostly the (S)-(+)-allantoin enantiomer. An enzyme that catalyzes the hydrolysis of the N1-C6 bond of 5-hydroxyisourate, forming 2-oxo-4-hydroxy-4-carboxy-5-ureidoimidazoline, has been discovered and isolated from Glycine max [PMID 10567345]. An enzyme that catalyzes the decarboxylation of 2-oxo-4-hydroxy-4-carboxy-5-ureidoimidazoline to (S)-(+)-allantoin was first discovered in mouse [PMID 16462750] and later purified from Arabidopsis thaliana col[PMID 20167108, 20511299] and Bacillus subtilis [PMID 17567580]. This pathway is part of various metaboilc processes, including both degradative pathways, such as the degradation of purines to glyoxylate and urea or ammonia, and biosynthetic pathways, such as the plant biosynthesis of ureides, which is part of the mechanism used by tropical legumes to trasport the nitrogen fixed by their bacterial symbionts in the root nodules to the rest of the plant (see ureide biosynthesis).
